A KEGG organism pathway
Organism: Schistosoma mansoni (Eukaryotes > Animals > other Protostomes > Flatworms)
Genes are placed on KEGG's reference pathway by orthology. The organism may not use every step.

[Genes]
  Smp_138660: long-chain-fatty-acid--CoA ligase [K01897; EC 6.2.1.3]
  Smp_103160.1: FAA4 Long-chain-fatty-acid--CoA ligase 4 [K01897; EC 6.2.1.3]
  Smp_125560: long-chain-fatty-acid--CoA ligase [K01897; EC 6.2.1.3]
  Smp_175090.1: long-chain-fatty-acid--CoA ligase [K01897; EC 6.2.1.3]
  Smp_209040: long-chain-fatty-acid--CoA ligase [K01897; EC 6.2.1.3]
  Smp_165850: long-chain-fatty-acid--CoA ligase [K01897; EC 6.2.1.3]
  Smp_198870: long-chain-fatty-acid--CoA ligase [K01897; EC 6.2.1.3]
  Smp_042980: mevalonate kinase [K00869; EC 2.7.1.36]
  Smp_072460: phosphomevalonate kinase [K13273; EC 2.7.4.2]
  Smp_170430: putative d-amino acid oxidase [K00272; EC 1.4.3.1]
  Smp_163050: NADP-specific isocitrate dehydrogenase,putative [K00031; EC 1.1.1.42]
  Smp_095980: superoxide dismutase precursor (EC 1.15.1.1),putative [K04565; EC 1.15.1.1]
  Smp_176200.1: superoxide dismutase [Cu-Zn] [K04565; EC 1.15.1.1]
  Smp_174810: cu/zn superoxide dismutase,putative [K04565; EC 1.15.1.1]
  Smp_056440: putative superoxide dismutase [mn] [K04564; EC 1.15.1.1]
  Smp_059480: Peroxiredoxin, Prx1 [K13279; EC 1.11.1.24]
  Smp_158110.1: Peroxiredoxin, Prx2 [K13279; EC 1.11.1.24]
  Smp_062900: Peroxiredoxin, Prx4 [K13279; EC 1.11.1.24]

Name of this pathway: Peroxisome - Schistosoma mansoni
KEGG pathway smm04146
Class: Cellular Processes > Transport and catabolism
